Coenzyme A biosynthesis in Marinobacter subterrani

Class: Cofactor biosynthesis. Proteins placed by automatic annotation (unreviewed entries).

Sub-pathway: CoA from (R)-pantothenate
Step 1 of 5: pantothenate kinase (EC 2.7.1.33). Genes: coaX (Msub_20691, A0A0J7J683)
  (R)-pantothenate + ATP = (R)-4'-phosphopantothenate + ADP + H(+) [RHEA:16373]
Step 3 of 5: phosphopantothenoylcysteine decarboxylase (EC 4.1.1.36); phosphopantothenate--cysteine ligase (CTP) (EC 6.3.2.5). Genes: coaBC (Msub_12815, A0A0J7JFV3)
  N-[(R)-4-phosphopantothenoyl]-L-cysteine + H(+) = (R)-4'-phosphopantetheine + CO2 [RHEA:16793]
  (R)-4'-phosphopantothenate + L-cysteine + CTP = N-[(R)-4-phosphopantothenoyl]-L-cysteine + CMP + diphosphate + H(+) [RHEA:19397]
Step 4 of 5: pantetheine-phosphate adenylyltransferase (EC 2.7.7.3). Genes: coaD (Msub_12832, A0A0J7JDR6)
  (R)-4'-phosphopantetheine + ATP + H(+) = 3'-dephospho-CoA + diphosphate [RHEA:19801]
Step 5 of 5: dephospho-CoA kinase (EC 2.7.1.24). Genes: coaE (Msub_11842, A0A0J7JAZ5)
  3'-dephospho-CoA + ATP = ADP + CoA + H(+) [RHEA:18245]
